A KEGG organism pathway
Organism: Parabacteroides faecis (Prokaryotes > Bacteria > Bacteroidota > Parabacteroides)
Genes are placed on KEGG's reference pathway by orthology. The organism may not use every step.

Reaction sequence 1:
1) Tetrahydrofolate <=> 5,10-Methylenetetrahydrofolate. 5,10-Methylenetetrahydrofolate + Glycine + H2O <=> Tetrahydrofolate + L-Serine (R00945, EC 2.1.2.1). Catalysed by glycine hydroxymethyltransferase: NXY11_09210.
2) 5,10-Methylenetetrahydrofolate <=> 5,10-Methenyltetrahydrofolate. 5,10-Methylenetetrahydrofolate + NADP+ <=> 5,10-Methenyltetrahydrofolate + NADPH (R01220, EC 1.5.1.5). Catalysed by methylenetetrahydrofolate dehydrogenase (NADP+) / methenyltetrahydrofolate cyclohydrolase: folD (NXY11_00265).
3) 5,10-Methenyltetrahydrofolate <=> 10-Formyltetrahydrofolate. 5,10-Methenyltetrahydrofolate + H2O <=> 10-Formyltetrahydrofolate + H+ (R01655, EC 3.5.4.9). Catalysed by methylenetetrahydrofolate dehydrogenase (NADP+) / methenyltetrahydrofolate cyclohydrolase: folD.
4) 10-Formyltetrahydrofolate <=> Tetrahydrofolate. Tetrahydrofolate + Formate + ATP <=> ADP + Orthophosphate + 10-Formyltetrahydrofolate (R00943, EC 6.3.4.3). Catalysed by formate--tetrahydrofolate ligase: NXY11_09710.

Further reactions:
* 5-Methyltetrahydrofolate <=> Tetrahydrofolate. 5-Methyltetrahydrofolate + L-Homocysteine <=> Tetrahydrofolate + L-Methionine (R00946, EC 2.1.1.13). Catalysed by 5-methyltetrahydrofolate--homocysteine methyltransferase: metH (NXY11_14825).
* Tetrahydrofolate <=> 5,10-Methylenetetrahydrofolate. [Protein]-S8-aminomethyldihydrolipoyllysine + Tetrahydrofolate <=> Dihydrolipoylprotein + 5,10-Methylenetetrahydrofolate + Ammonia (R04125, EC 2.1.2.10). Catalysed by glycine cleavage system T protein (aminomethyltransferase): gcvT (NXY11_11610).
* 5,10-Methylenetetrahydrofolate <=> Dihydrofolate. dUMP + 5,10-Methylenetetrahydrofolate <=> Dihydrofolate + dTMP (R02101, EC 2.1.1.45). Catalysed by thymidylate synthase: NXY11_16535.
* Dihydrofolate <=> Tetrahydrofolate. Tetrahydrofolate + NAD+ <=> Dihydrofolate + NADH + H+ (R00936, EC 1.5.1.3). Catalysed by dihydrofolate reductase: NXY11_16540.
* Dihydrofolate <=> Tetrahydrofolate. Tetrahydrofolate + NADP+ <=> Dihydrofolate + NADPH + H+ (R00939, EC 1.5.1.3). Catalysed by dihydrofolate reductase: NXY11_16540.
* 5,10-Methylenetetrahydrofolate => 5-Methyltetrahydrofolate. 5-Methyltetrahydrofolate + NAD+ <=> 5,10-Methylenetetrahydrofolate + NADH + H+ (R07168, EC 1.5.1.54). Catalysed by methylenetetrahydrofolate reductase (NADH): metF (NXY11_11560).
* 5,10-Methenyltetrahydrofolate => Folinic acid. Folinic acid <=> 5,10-Methenyltetrahydrofolate + H2O (R02300, EC 2.1.2.10). Catalysed by glycine cleavage system T protein (aminomethyltransferase): gcvT.
* Folinic acid => 5,10-Methenyltetrahydrofolate. ATP + Folinic acid + H+ <=> ADP + Orthophosphate + 5,10-Methenyltetrahydrofolate (R02301, EC 6.3.3.2). Catalysed by 5-formyltetrahydrofolate cyclo-ligase: NXY11_00200.
* 5,10-Methenyltetrahydrofolate => Tetrahydrofolate. 5'-Phosphoribosylglycinamide + 5,10-Methenyltetrahydrofolate + H2O <=> 5'-Phosphoribosyl-N-formylglycinamide + Tetrahydrofolate (R04326, EC 2.1.2.2). Catalysed by phosphoribosylglycinamide formyltransferase 1: purN (NXY11_20280).
* 10-Formyltetrahydrofolate => Tetrahydrofolate. L-Methionyl-tRNA + 10-Formyltetrahydrofolate <=> Tetrahydrofolate + N-Formylmethionyl-tRNA (R03940, EC 2.1.2.9). Catalysed by methionyl-tRNA formyltransferase: fmt (NXY11_07600).
* 10-Formyltetrahydrofolate <=> Tetrahydrofolate. 10-Formyltetrahydrofolate + 5'-Phosphoribosylglycinamide <=> Tetrahydrofolate + 5'-Phosphoribosyl-N-formylglycinamide (R04325, EC 2.1.2.2). Catalysed by phosphoribosylglycinamide formyltransferase 1: purN.
* 10-Formyltetrahydrofolate <=> Tetrahydrofolate. 10-Formyltetrahydrofolate + 1-(5'-Phosphoribosyl)-5-amino-4-imidazolecarboxamide <=> Tetrahydrofolate + 1-(5'-Phosphoribosyl)-5-formamido-4-imidazolecarboxamide (R04560, EC 2.1.2.3). Catalysed by phosphoribosylaminoimidazolecarboxamide formyltransferase / IMP cyclohydrolase: purH (NXY11_14045), NXY11_23500.
* Folate => Tetrahydrofolate. Tetrahydrofolate + 2 NAD+ <=> Folate + 2 NADH + 2 H+ (R00937, EC 1.5.1.3). Catalysed by dihydrofolate reductase: NXY11_16540.
* Folate => Tetrahydrofolate. Tetrahydrofolate + 2 NADP+ <=> Folate + 2 NADPH + 2 H+ (R00940, EC 1.5.1.3). Catalysed by dihydrofolate reductase: NXY11_16540.
* Folate <=> Dihydrofolate. Dihydrofolate + NAD+ <=> Folate + NADH + H+ (R02235, EC 1.5.1.3). Catalysed by dihydrofolate reductase: NXY11_16540.
* Folate <=> Dihydrofolate. Dihydrofolate + NADP+ <=> Folate + NADPH + H+ (R02236, EC 1.5.1.3). Catalysed by dihydrofolate reductase: NXY11_16540.

This pathway is One carbon pool by folate - Parabacteroides faecis.
KEGG pathway pfai00670
Class: Metabolism > Metabolism of cofactors and vitamins

Modules complete in this genome:
* C1-unit interconversion, prokaryotes (M00140)
* Glycine cleavage system (M00621)
